Glycosphingolipid biosynthesis - globo and isoglobo series - Alexandromys fortis (reed vole)
KEGG pathway mfot00603
Organism: Alexandromys fortis (reed vole) (Eukaryotes > Animals > Mammals > Rodents)
Derived from the reference map by orthology, which does not show that the pathway is active here.
Class: Metabolism > Glycan biosynthesis and metabolism

Glycosphingolipid biosynthesis, globo-series, LacCer => Gb4Cer (module M00068, complete in this genome)
(1) Lactosylceramide => Globotriaosylceramide. UDP-D-galactose + Lactosylceramide <=> UDP + Globotriaosylceramide (R05960, EC 2.4.1.228). Catalysed by lactosylceramide 4-alpha-galactosyltransferase: A4galt (126493721).
(2) Globotriaosylceramide => Globoside. UDP-N-acetyl-D-galactosamine + Globotriaosylceramide <=> UDP + Globoside (R05962, EC 2.4.1.79). Catalysed by galactosylgalactosylglucosylceramide beta-D-acetylgalactosaminyltransferase: B3galnt1 (126504866).

Further reactions
Lactosylceramide => iGb3-Cer. UDP-D-galactose + Lactosylceramide <=> UDP + iGb3-Cer (R11320, EC 2.4.1.87). Catalysed by alpha-1,3-galactosyltransferase 2: A3galt2 (126507921).
iGb3-Cer => iGb4-Cer. UDP-N-acetyl-D-galactosamine + iGb3-Cer <=> UDP + iGb4-Cer (R11321, EC 2.4.1.79). Catalysed by galactosylgalactosylglucosylceramide beta-D-acetylgalactosaminyltransferase: B3galnt1.
iGb4-Cer => (Gal)2 (GalNAc)2 (Glc)1 (Cer)1. UDP-N-acetyl-D-galactosamine + iGb4-Cer <=> UDP + G02977 (R11322, EC 2.4.1.88). Catalysed by globoside alpha-N-acetylgalactosaminyltransferase: Gbgt1 (126509254).
Globotriaosylceramide => Lactosylceramide. H2O + Globotriaosylceramide <=> D-Galactose + Lactosylceramide (R05961, EC 3.2.1.22). Catalysed by alpha-galactosidase: Gla (126493556), 126503230.
Globoside => Globotriaosylceramide. H2O + Globoside <=> N-Acetyl-D-galactosamine + Globotriaosylceramide (R05963, EC 3.2.1.52). Catalysed by hexosaminidase: Hexa (126507439), Hexb (126508505).
(Gal)4 (GalNAc)1 (Glc)1 (GlcNAc)1 (Cer)1 => (Gal)4 (GalNAc)1 (Glc)1 (GlcNAc)1 (LFuc)1 (Cer)1. GDP-L-fucose + G00103 <=> GDP + G00104 (R05904, EC 2.4.1.152). Catalysed by 4-galactosyl-N-acetylglucosaminide 3-alpha-L-fucosyltransferase: 126489140, Fut9 (126503347).
Galactosylgloboside => Monosialylgalactosylgloboside. CMP-N-acetylneuraminate + Galactosylgloboside <=> CMP + Monosialylgalactosylgloboside (R05967, EC 2.4.3.2). Catalysed by beta-galactoside alpha-2,3-sialyltransferase (sialyltransferase 4A): St3gal1 (126503310); beta-galactoside alpha-2,3-sialyltransferase (sialyltransferase 4B): St3gal2 (126502539).
Monosialylgalactosylgloboside => V3(NeuAc)2-Gb5Cer. Monosialylgalactosylgloboside + CMP-N-acetylneuraminate <=> V3(NeuAc)2-Gb5Cer + CMP (R13175, EC 2.4.3.8). Catalysed by alpha-N-acetylneuraminate alpha-2,8-sialyltransferase (sialyltransferase 8A): St8sia1 (126497325).
Galactosylgloboside => Globo-H. GDP-L-fucose + Galactosylgloboside <=> GDP + Globo-H (R05968, EC 2.4.1.69). Catalysed by galactoside 2-L-fucosyltransferase 1/2: 126488097, Fut1 (126488122), 126488214.
Globo-H => Globo-A. Globo-H + UDP-N-acetyl-D-galactosamine <=> Globo-A + UDP (R13171, EC 2.4.1.40). Catalysed by histo-blood group ABO system transferase: 126486698, 126486699, 126496363, 126509203, 126509335, 126509336.
Globo-H => Globo-B. Globo-H + UDP-D-galactose <=> Globo-B + UDP (R13172, EC 2.4.1.37). Catalysed by histo-blood group ABO system transferase: 126486698, 126486699, 126496363, 126509203, 126509335, 126509336.
Globoside => Forssman antigen. UDP-N-acetyl-D-galactosamine + Globoside <=> UDP + Forssman antigen (R05965, EC 2.4.1.88). Catalysed by globoside alpha-N-acetylgalactosaminyltransferase: Gbgt1.
Forssman antigen => Globoside. H2O + Forssman antigen <=> N-Acetyl-D-galactosamine + Globoside (R05966, EC 3.2.1.49). Catalysed by alpha-N-acetylgalactosaminidase: Naga (126515716).
Globoside => IV4-alpha-Gal-Gb4Cer. UDP-D-galactose + Globoside <=> UDP + IV4-alpha-Gal-Gb4Cer (R11376, EC 2.4.1.228). Catalysed by lactosylceramide 4-alpha-galactosyltransferase: A4galt.
IV4-alpha-Gal-Gb4Cer => NORint. UDP-N-acetyl-D-galactosamine + IV4-alpha-Gal-Gb4Cer <=> UDP + NORint (R11379, EC 2.4.1.79). Catalysed by galactosylgalactosylglucosylceramide beta-D-acetylgalactosaminyltransferase: B3galnt1.
NORint => NOR2 antigen. UDP-D-galactose + NORint <=> UDP + NOR2 antigen (R11377, EC 2.4.1.228). Catalysed by lactosylceramide 4-alpha-galactosyltransferase: A4galt.

Modules complete in this genome
Glycosphingolipid biosynthesis, globo-series, LacCer => Gb4Cer (M00068)
